Ubiquinone and other terpenoid-quinone biosynthesis - Dokdonella aquatica MW10
KEGG pathway daqt00130
Organism: Dokdonella aquatica MW10 (Prokaryotes > Bacteria > other Gammaproteobacteria > Lysobacterales)
The steps and any description are KEGG's general ones. This genome's genes are matched to them by orthology.
Only part of this genome's gene assignments is listed here.
Class: Metabolism > Metabolism of cofactors and vitamins

[Reactions]
* Phylloquinone => Phylloquinol. Phylloquinone + NADH + H+ <=> Phylloquinol + NAD+ (R03816, EC 1.6.5.2). Catalysed by NAD(P)H dehydrogenase (quinone): wrbA (ACQQ2N_11160).
* Menaquinone => Menaquinol. Menaquinone + H+ + NADH <=> Menaquinol + NAD+ (R02964, EC 1.6.5.2). Catalysed by NAD(P)H dehydrogenase (quinone): wrbA.
